anthocyanidin sophoroside metabolism

Organism: Vitis vinifera
Source: GrapeCyc enzyme list, placed on PMN pathways by enzyme name (computationally predicted pathway/genome database)

Identifier: PWY-5286
Pathway class: Anthocyanin Biosynthesis; Metabolic Clusters
Linked pathways: delphinidin-3-O-β-D-glucoside -> anthocyanin biosynthesis (delphinidin 3-O-glucoside)
Expected taxonomic range: Magnoliopsida
Expected taxonomic range: Magnoliopsida
References: PMID 11557083, 15577190, 1367882, 7763602, 16045946, 7492373, 8722091, 12031427, 15842621, 11308352, 10227139, 11515552, 11421075, 14581624

Summary (from the reference record of this pathway):
General background: Diverse structures of anthocyanins significantly contribute to flower color, an important floricultural trait in ornamental plants. The 3-O-glucosylated anthocyanins represent the first stable molecules which are further decorated through glycosylation, acylation and methylation involved in fine adjustment and color variation and stabilization. Antocyanidins often occur as sophoroside, i.e. a diglucoside that consists of glucose attached to the 2''-O-position of the 3-O-glucose moiety of anthocyanidins. Such sophoroside, frequently acylated and methylated, are widely found in such plant families as Lamiacea [PMID 11557083], Convolvulaceae [PMID 15577190] [PMID 1367882] [PMID 7763602] [PMID 7492373] [PMID 16045946] and Ranunculacea [PMID 8722091] [PMID 12031427]. The anthocyanidin that confers the bright blue color to Ipomoea nil (a member of the Convolvulacea) is a sophoroside that forms a complex with several caffeoyl residues, known as Heavenly Blue Antocyanin (HBA). Reddish-brown flowers of dusky mutants of Ipomoea nil contain Wedding Bells Anthocyanin (WBA) representing the most favorite flower hue for Japanese floriculturists [PMID 15842621]. Anthocyanidin sophoroside and their derivatives have been demonstrated to exhibit a strong inhibition of maltase when subjected to an α-glucosidase (AGH) inhibitory assay. Acylation of the anthocyanidin sophoroside increased the inhibitory action substantially [PMID 11308352]. Acylation as a promoting agent has also been shown for the antimutagenicity effect against Salmonella typhimurium TA 98 caused by anthocyanidin sophoroside [PMID 10227139] [PMID 11515552]. Although anthocyanidin sophoroside and derivatives are induced by UV-B (290-320 nm) and act as protectants UV-A irradiation (320-400 nm) produces a down regulation of those anthocyanins implying complex interactions between UVA and UVB responses that remain to be addressed [PMID 11421075]. About the pathway: The crucial step in the formation of anthocyanidin sophoroside as precursors for HBA and WBA in Ipomoea is catalyzed by the anthocyanidin 3-O-glucoside 2-O''-glucosyltransferase (3GGT). The enzyme adds glucose to anthocyanidin 3-glucosides at the 2''-O-position of the glucose moiety forming the corresponding sophorosides. Although the enzyme accepts all three major anthocyanidin 3-O-glucoside, anthocyanidin 3,5-diglucoside are not suitable substrates for the 3GGT [PMID 15842621]. The reddish-brown hue of the flowers (WBA) in mutants of Ipomoea is based on pelargonidin- based anthocyanins whereas the blue flower color (HBA) in this plant has been synthesized from cyanidin-based anthocyanins. It has been found that all the mutants are deficient in a gene that encodes flavonoid 3'-hydroxylase (compare leucopelargonidin and leucocyanidin biosynthesis), involved in the earlier steps towards the biosynthesis of anthocyanins [PMID 14581624].

Reactions in order:
1. UDP-α-D-glucose + cyanidin-3-O-β-D-glucoside => cyanidin 3-O-sophoroside + UDP (EC 2.4.1; RXN-8176)
   enzyme: anthocyanidin 3-O-glucoside 2''-O-glucosyltransferase, encoded by Vitvi19g04075
2. UDP-α-D-glucose + pelargonidin-3-O-β-D-glucoside => pelargonidin 3-O-sophoroside + UDP + H+ (EC 2.4.1.-; RXN-8177)
   enzyme: anthocyanidin 3-O-glucoside 2''-O-glucosyltransferase, encoded by Vitvi19g04075
3. UDP-α-D-glucose + delphinidin-3-O-β-D-glucoside => delphinidin 3-O-sophoroside + UDP (EC 2.4.1.-; RXN-8178)
   enzyme: anthocyanidin 3-O-glucoside 2''-O-glucosyltransferase, encoded by Vitvi19g04075

Genes (1): Vitvi19g04075
